Pathway: Propanoate metabolism - Fulmarus glacialis (Northern fulmar)
KEGG pathway fga00640
Organism: Fulmarus glacialis (Northern fulmar) (Eukaryotes > Animals > Birds > other Neoaves)
Projected from a reference pathway through KEGG orthologs, so not all of it need apply to this organism.
Class: Metabolism > Carbohydrate metabolism

Malonate semialdehyde pathway, propanoyl-CoA => acetyl-CoA (module M00013, partly present):
(1) Propanoyl-CoA <=> Propenoyl-CoA. Electron-transferring flavoprotein + Propanoyl-CoA <=> Reduced electron-transferring flavoprotein + Propenoyl-CoA (R04432, EC 1.3.8.1). Catalysed by butyryl-CoA dehydrogenase: ACADS (104070145). Alternatively: Propanoyl-CoA + Oxygen <=> Propenoyl-CoA + Hydrogen peroxide (R12356, EC 1.3.3.6). Catalysed by acyl-CoA oxidase: 104072446, ACOX3 (104073722).
(2) Propenoyl-CoA <=> 3-Hydroxypropionyl-CoA. 3-Hydroxypropionyl-CoA <=> Propenoyl-CoA + H2O (R03045, EC 4.2.1.17). Catalysed by enoyl-CoA hydratase / 3-hydroxyacyl-CoA dehydrogenase / 3,2-trans-enoyl-CoA isomerase: EHHADH (104075194); enoyl-CoA hydratase / long-chain 3-hydroxyacyl-CoA dehydrogenase: HADHA (104075821).
(3) 3-Hydroxypropionyl-CoA => 3-Hydroxypropanoate. 3-Hydroxypropanoate + CoA <=> 3-Hydroxypropionyl-CoA + H2O (R03158, EC 3.1.2.4). Catalysed by 3-hydroxyisobutyryl-CoA hydrolase: HIBCH (104073187).
(4) 3-Hydroxypropanoate <=> 3-Oxopropanoate. Reaction R01608. No gene is listed for this step.
(5) 3-Oxopropanoate => Acetyl-CoA. 3-Oxopropanoate + CoA + NAD+ <=> Acetyl-CoA + CO2 + NADH + H+ (R00705, EC 1.2.1.18, 1.2.1.27). Catalysed by malonate-semialdehyde dehydrogenase (acetylating) / methylmalonate-semialdehyde dehydrogenase: ALDH6A1 (104076277). Alternatively: 3-Oxopropanoate + CoA + NADP+ <=> Acetyl-CoA + CO2 + NADPH + H+ (R00706, EC 1.2.1.18). Catalysed by malonate-semialdehyde dehydrogenase (acetylating) / methylmalonate-semialdehyde dehydrogenase: ALDH6A1.

Propanoyl-CoA metabolism, propanoyl-CoA => succinyl-CoA (module M00741, partly present):
(1) Propanoyl-CoA => (S)-Methylmalonyl-CoA. ATP + Propanoyl-CoA + HCO3- <=> ADP + Orthophosphate + (S)-Methylmalonyl-CoA (R01859, EC 6.4.1.3). Catalysed by propionyl-CoA carboxylase beta subunit: PCCB (104078752).
(2) (S)-Methylmalonyl-CoA <=> (R)-Methylmalonyl-CoA. (R)-Methylmalonyl-CoA <=> (S)-Methylmalonyl-CoA (R02765, EC 5.1.99.1). Catalysed by methylmalonyl-CoA/ethylmalonyl-CoA epimerase: MCEE (104073572).
(3) (R)-Methylmalonyl-CoA <=> Succinyl-CoA (R00833, EC 5.4.99.2). Catalysed by methylmalonyl-CoA mutase: MMUT (104069376).

Further reactions:
- Propanoyl-CoA <=> Propionyladenylate. Propionyladenylate + CoA <=> AMP + Propanoyl-CoA (R00926, EC 6.2.1.1, 6.2.1.17). Catalysed by acetyl-CoA synthetase: 104072542, ACSS2 (104075532), ACSS1 (104078435); propionyl-CoA synthetase: ACSS3 (104075555).
- Propionyladenylate <=> Propanoate. ATP + Propanoate <=> Diphosphate + Propionyladenylate (R01354, EC 6.2.1.1, 6.2.1.17). Catalysed by acetyl-CoA synthetase: 104072542, ACSS2, ACSS1; propionyl-CoA synthetase: ACSS3.
- Enzyme N6-(S-propyldihydrolipoyl)lysine => Enzyme N6-(dihydrolipoyl)lysine + Propanoyl-CoA. Propanoyl-CoA + Enzyme N6-(dihydrolipoyl)lysine <=> CoA + Enzyme N6-(S-propyldihydrolipoyl)lysine (R10998, EC 2.3.1.168). Catalysed by 2-oxoisovalerate dehydrogenase E2 component (dihydrolipoyl transacylase): DBT (104078237).
- Enzyme N6-(dihydrolipoyl)lysine => Enzyme N6-(lipoyl)lysine. Enzyme N6-(dihydrolipoyl)lysine + NAD+ <=> Enzyme N6-(lipoyl)lysine + NADH + H+ (R07618, EC 1.8.1.4). Catalysed by dihydrolipoyl dehydrogenase: DLD (104070160).
- beta-Alanine <=> 3-Oxopropanoate. beta-Alanine + 2-Oxoglutarate <=> 3-Oxopropanoate + L-Glutamate (R00908, EC 2.6.1.19). Catalysed by 4-aminobutyrate aminotransferase / (S)-3-amino-2-methylpropionate transaminase: ABAT (104070221).
- Acetyl-CoA => Malonyl-CoA. ATP + Acetyl-CoA + HCO3- <=> ADP + Orthophosphate + Malonyl-CoA (R00742, EC 6.4.1.2). Catalysed by acetyl-CoA carboxylase / biotin carboxylase 2: ACACB (104076869); acetyl-CoA carboxylase / biotin carboxylase 1: ACACA (104082288).
- (S)-Methylmalonyl-CoA => Propanoyl-CoA. (S)-Methylmalonyl-CoA <=> Propanoyl-CoA + CO2 (R00923, EC 4.1.1.-). Catalysed by ethylmalonyl-CoA/methylmalonyl-CoA decarboxylase: ECHDC1 (104081190).
- (S)-Methylmalonate semialdehyde => Propanoyl-CoA. (S)-Methylmalonate semialdehyde + CoA + NAD+ <=> Propanoyl-CoA + CO2 + NADH + H+ (R00935, EC 1.2.1.27). Catalysed by malonate-semialdehyde dehydrogenase (acetylating) / methylmalonate-semialdehyde dehydrogenase: ALDH6A1.
- Succinate <=> Succinyl-CoA. GTP + Succinate + CoA <=> GDP + Orthophosphate + Succinyl-CoA (R00432, EC 6.2.1.4). Catalysed by succinyl-CoA synthetase alpha subunit: SUCLG1 (104069575); succinyl-CoA synthetase beta subunit: SUCLA2 (104079133), SUCLG2 (104082374).
- 2-Hydroxybutanoic acid <=> 2-Oxobutanoate. 2-Hydroxybutanoic acid + NAD+ <=> 2-Oxobutanoate + NADH + H+ (R01000, EC 1.1.1.27). Catalysed by L-lactate dehydrogenase: 104081468.
